Pathway: Glutathione metabolism - Akanthomyces muscarius
KEGG pathway amus00480
Organism: Akanthomyces muscarius (Eukaryotes > Fungi > Ascomycetes > Sordariomycetes)
Projected from a reference pathway through KEGG orthologs, so not all of it need apply to this organism.
Class: Metabolism > Metabolism of other amino acids

## Glutathione biosynthesis, glutamate => glutathione (module M00118, complete in this genome)
1. L-Glutamate => gamma-L-Glutamyl-L-cysteine. ATP + L-Glutamate + L-Cysteine <=> ADP + Orthophosphate + gamma-L-Glutamyl-L-cysteine (R00894, EC 6.3.2.2). Catalysed by glutamate---cysteine ligase catalytic subunit: LMH87_000819; glutamate---cysteine ligase regulatory subunit: LMH87_004032.
2. gamma-L-Glutamyl-L-cysteine => Glutathione. ATP + gamma-L-Glutamyl-L-cysteine + Glycine <=> ADP + Orthophosphate + Glutathione (R00497, EC 6.3.2.3). Catalysed by glutathione synthase: LMH87_004186.

## Further reactions
- 5-Oxoproline => L-Glutamate. ATP + 5-Oxoproline + 2 H2O <=> ADP + Orthophosphate + L-Glutamate (R00251, EC 3.5.2.9). Catalysed by 5-oxoprolinase (ATP-hydrolysing): LMH87_006194, LMH87_010486.
- NADPH + Glutathione disulfide => NADP+ + Glutathione. 2 Glutathione + NADP+ <=> Glutathione disulfide + NADPH + H+ (R00115, EC 1.8.1.7). Catalysed by glutathione reductase (NADPH): LMH87_007861.
- Glutathione => Cys-Gly + L-Glutamate. Glutathione + H2O <=> Cys-Gly + L-Glutamate (R00494, EC 3.4.19.13). Catalysed by gamma-glutamyltranspeptidase / glutathione hydrolase: LMH87_000040, LMH87_008106, LMH87_008607.
- Cys-Gly => Glycine + L-Cysteine. Cys-Gly + H2O <=> L-Cysteine + Glycine (R00899, EC 3.4.13.-). Catalysed by Cys-Gly metallodipeptidase DUG1: LMH87_004048.
- Glutathione + L-Amino acid => (5-L-Glutamyl)-L-amino acid + Cys-Gly. Glutathione + L-Amino acid <=> Cys-Gly + (5-L-Glutamyl)-L-amino acid (R01262, EC 2.3.2.2). Catalysed by gamma-glutamyltranspeptidase / glutathione hydrolase: LMH87_000040, LMH87_008106, LMH87_008607.
- RX + Glutathione => R-S-Glutathione. RX + Glutathione <=> Halide + R-S-Glutathione (R03522, EC 2.5.1.18). Catalysed by glutathione S-transferase: LMH87_000058, LMH87_000101, LMH87_000716, LMH87_001810, LMH87_002810, LMH87_003476, LMH87_004243, LMH87_004500, LMH87_004931, LMH87_005187, LMH87_008530, LMH87_008724, LMH87_009223, LMH87_010057, LMH87_011172; glutathione dehydrogenase/transferase: LMH87_009904.
- R-S-Glutathione => R-S-Cysteinylglycine + L-Glutamate. R-S-Glutathione + H2O <=> R-S-Cysteinylglycine + L-Glutamate (R03916, EC 2.3.2.2). Catalysed by gamma-glutamyltranspeptidase / glutathione hydrolase: LMH87_000040, LMH87_008106, LMH87_008607.
- R-S-Cysteinylglycine => S-Substituted L-cysteine + Glycine. R-S-Cysteinylglycine + H2O <=> S-Substituted L-cysteine + Glycine (R04951, EC 3.4.13.-). Catalysed by Cys-Gly metallodipeptidase DUG1: LMH87_004048.
- Glutathione <=> Cys-Gly + 5-Oxoproline (R11861, EC 4.3.2.7). Catalysed by glutathione-specific gamma-glutamylcyclotransferase: LMH87_005001.
- Glutathione => Glutathione disulfide. 2 Glutathione + ROOH <=> Glutathione disulfide + H2O + ROH (R12578, EC 1.11.1.27). Catalysed by glutaredoxin/glutathione-dependent peroxiredoxin: LMH87_005905.
- Tryparedoxin => Tryparedoxin disulfide. 2'-Deoxyribonucleoside diphosphate + Tryparedoxin disulfide + H2O <=> Ribonucleoside diphosphate + Tryparedoxin (R08363, EC 1.17.4.1). Catalysed by ribonucleoside-diphosphate reductase subunit M1: LMH87_003415; ribonucleoside-diphosphate reductase subunit M2: LMH87_008144.
- Trypanothione => Trypanothione disulfide. 2'-Deoxyribonucleoside diphosphate + Trypanothione disulfide + H2O <=> Ribonucleoside diphosphate + Trypanothione (R08364, EC 1.17.4.1). Catalysed by ribonucleoside-diphosphate reductase subunit M1: LMH87_003415; ribonucleoside-diphosphate reductase subunit M2: LMH87_008144.
- NADP+ => NADPH. Isocitrate + NADP+ <=> 2-Oxoglutarate + CO2 + NADPH + H+ (R00267, EC 1.1.1.42). Catalysed by isocitrate dehydrogenase: LMH87_000220.
- NADP+ => NADPH. 6-Phospho-D-gluconate + NADP+ <=> D-Ribulose 5-phosphate + CO2 + NADPH + H+ (R01528, EC 1.1.1.44). Catalysed by 6-phosphogluconate dehydrogenase: LMH87_007215.
- NADP+ => NADPH. beta-D-Glucose 6-phosphate + NADP+ <=> D-Glucono-1,5-lactone 6-phosphate + NADPH + H+ (R02736, EC 1.1.1.363, 1.1.1.49). Catalysed by glucose-6-phosphate 1-dehydrogenase: LMH87_012121.
- L-Ornithine => Putrescine. L-Ornithine <=> Putrescine + CO2 (R00670, EC 4.1.1.17). Catalysed by ornithine decarboxylase: LMH87_003039.
- Putrescine => Spermidine. S-Adenosylmethioninamine + Putrescine <=> 5'-Methylthioadenosine + Spermidine (R01920, EC 2.5.1.16). Catalysed by spermidine synthase: LMH87_000830.
- Cadaverine => Aminopropylcadaverine. S-Adenosylmethioninamine + Cadaverine <=> 5'-Methylthioadenosine + Aminopropylcadaverine (R08359, EC 2.5.1.16). Catalysed by spermidine synthase: LMH87_000830.

## Modules complete in this genome
- Glutathione biosynthesis, glutamate => glutathione (M00118)
